One subsystem of AGORA2 Prevotella buccae D17, a genome-scale metabolic model of Prevotella buccae D17, version 2.01: 11 reactions and 20 genes.
Reactions are grouped by the subsystem they have in other AGORA2 strains.

- alpha-Amino acid + H2O + NADP+ ⇌ 2-Oxocarboxylate + NADPH + Ammonium in the cytoplasm. alpha-amino acid:NADP+ oxidoreductase (deaminating), encoded by WP_004340094.1.
- Amide + H2O ⇌ R total + Ammonium in the cytoplasm. Amide hydrolase, encoded by HMPREF0649_RS06365 or HMPREF0649_RS01210.
- 2,3-bisphosphonato-D-glycerate(5-) + ATP + H+ ⇌ ADP + Cyclic 2,3-bisphospho-D-glycerate + phosphate in the cytoplasm. cyclic 2,3-diphosphoglycerate synthase, encoded by HMPREF0649_RS03680 or WP_004341125.1.
- 2-Deoxyribonucleoside triphosphate + H2O + Oxidized thioredoxin ⇌ Ribonucleoside triphosphate + Reduced thioredoxin in the cytoplasm. 2-Deoxyribonucleoside triphosphate:oxydized-thioredoxin 2-oxidoreductase, encoded by WP_004341176.1.
- L-arginine + Glyceraldehyde 3-phosphate ⇌ H+ + L-N2-(2-Carboxyethyl)arginine + phosphate in the cytoplasm. D-Glyceraldehyde 3-phosphate phosphatase, encoded by WP_004341497.1 or HMPREF0649_RS04770.
- Peptidylproline-(Omega=0) ⇌ Peptidylproline-(Omega=180) in the cytoplasm. Peptidylproline Cis-Trans-Isomerase (EC 5.2.1.8), encoded by WP_004340332.1 or WP_004341815.1 or WP_004343615.1 or WP_004339998.1 or WP_004343617.1 or WP_039857105.1 or WP_004343619.1 or WP_039857071.1. Rhea 16240; KEGG R04273.
- H2O + Monoamide of a dicarboxylic acid ⇌ Dicarboxylate + Ammonium in the cytoplasm. Monoamide of a dicarboxylic acid amidohydrolase, encoded by HMPREF0649_RS06365.
- [Acetyl-CoA carboxylase] phosphate + H2O ⇌ [Acetyl-CoA carboxylase] + H+ + phosphate in the cytoplasm. [Acetyl-CoA carboxylase] phosphate phosphohydrolase, encoded by WP_004340512.1.
- tRNA-Uridine + S-Adenosyl-L-methionine ⇌ 5-Methylthioadenosine + 5 H+ + tRNA 3-(3-amino-3-carboxypropyl)-uridine in the cytoplasm. S-Adenosyl-L-methionine:tRNA-uridine 3-(3-amino-3-carboxypropyl)transferase, encoded by HMPREF0649_RS08675.
- D-tagatofuranose 6-phosphate(2-) + CTP ⇌ D-tagatofuranose 1,6-bisphosphate(4-) + CDP + H+ in the cytoplasm. CTP:D-Tagatose 6-Phosphate 1-Phosphotransferase, encoded by HMPREF0649_RS08105 or HMPREF0649_RS08100. MetaNetX MNXR105355.
- D-tagatofuranose 6-phosphate(2-) + ITP(3-) ⇌ D-tagatofuranose 1,6-bisphosphate(4-) + H+ + IDP(3-) in the cytoplasm. ITP:D-Tagatose 6-Phosphate 1-Phosphotransferase, encoded by HMPREF0649_RS08100 or HMPREF0649_RS08105. MetaNetX MNXR105356.

Genes: WP_004340094.1, HMPREF0649_RS06365, HMPREF0649_RS01210, HMPREF0649_RS03680, WP_004341125.1, WP_004341176.1, WP_004341497.1, HMPREF0649_RS04770, WP_004340332.1, WP_004341815.1, WP_004343615.1, WP_004339998.1, WP_004343617.1, WP_039857105.1, WP_004343619.1, WP_039857071.1, WP_004340512.1, HMPREF0649_RS08675, HMPREF0649_RS08105, HMPREF0649_RS08100

Subsystem: Miscellaneous